Organism: Lonicera japonica
Source: MapMan bin assignment (PLAZA 5.0)

Genes assigned to this bin (1):
- Lj9A364T65

MapMan bin: RNA biosynthesis > RNA polymerase I-dependent transcription > CCG-interacting transcriptional regulator (CBP)
Identifier: 15.2.4
Parent bin: RNA biosynthesis > RNA polymerase I-dependent transcription
